# Taurine and hypotaurine metabolism - Manduca sexta (tobacco hornworm)
KEGG pathway msex00430
Organism: Manduca sexta (tobacco hornworm) (Eukaryotes > Animals > Insects > Lepidoptera)
The steps and any description are KEGG's general ones. This genome's genes are matched to them by orthology.
Class: Metabolism > Metabolism of other amino acids

Reactions:
* L-Cysteine => 3-Sulfino-L-alanine. L-Cysteine + Oxygen <=> 3-Sulfino-L-alanine (R00893, EC 1.13.11.20). Catalysed by cysteine dioxygenase: 115444542.
* L-Cysteate => Taurine. L-Cysteate <=> Taurine + CO2 (R01682, EC 4.1.1.15, 4.1.1.29). Catalysed by glutamate decarboxylase: Gad1 (119189660), 115439751; sulfinoalanine decarboxylase / aspartate 1-decarboxylase: 119191676, 115451092, 115442179.
* Taurine => 5-L-Glutamyl-taurine. (5-L-Glutamyl)-peptide + Taurine <=> Peptide + 5-L-Glutamyl-taurine (R01687, EC 2.3.2.2). Catalysed by gamma-glutamyltranspeptidase / glutathione hydrolase: 115448498, 115440666; gamma-glutamyltranspeptidase / glutathione hydrolase / leukotriene-C4 hydrolase: 115447889, 115439836.
* 3-Sulfino-L-alanine => Hypotaurine. 3-Sulfino-L-alanine <=> Hypotaurine + CO2 (R02466, EC 4.1.1.15, 4.1.1.29). Catalysed by glutamate decarboxylase: Gad1, 115439751; sulfinoalanine decarboxylase / aspartate 1-decarboxylase: 119191676, 115451092, 115442179.
* Cysteamine => Hypotaurine. Cysteamine + Oxygen <=> Hypotaurine (R02467, EC 1.13.11.19). Catalysed by cysteamine dioxygenase: 115442833.
